Organism: Lachancea mirantina. Proteins placed by automatic annotation (unreviewed entries).

Sub-pathway: 4-aminobenzoate from chorismate
Step 1 of 2: aminodeoxychorismate synthase (EC 2.6.1.85). Genes: LAMI_0G11518G (A0A1G4KAZ3)
  chorismate + L-glutamine = 4-amino-4-deoxychorismate + L-glutamate [RHEA:11672]

Sub-pathway: 7,8-dihydrofolate from 2-amino-4-hydroxy-6-hydroxymethyl-7,8-dihydropteridine diphosphate and 4-aminobenzoate
Step 1 of 2: dihydropteroate synthase (EC 2.5.1.15); 2-amino-4-hydroxy-6-hydroxymethyldihydropteridine diphosphokinase (EC 2.7.6.3). Genes: LAMI_0F02630G (A0A1G4JWU0)
  (7,8-dihydropterin-6-yl)methyl diphosphate + 4-aminobenzoate = 7,8-dihydropteroate + diphosphate [RHEA:19949]
  6-hydroxymethyl-7,8-dihydropterin + ATP = (7,8-dihydropterin-6-yl)methyl diphosphate + AMP + H(+) [RHEA:11412]

Not placed at a step:
Other members. Genes: LAMI_0H05754G (A0A1G4KF13)

Pathway: tetrahydrofolate biosynthesis (cofactor biosynthesis) in Lachancea mirantina.
